MapMan bin: Chromatin organisation > post-translational histone modification > histone acetylation > NuA4 histone acetyltransferase complex > Piccolo module > methylation reader component ING1
Species: Dioscorea dumetorum
Database: MapMan bin assignment (PLAZA 5.0)
Identifier: 12.3.1.1.1.4
Parent bin: Chromatin organisation > post-translational histone modification > histone acetylation > NuA4 histone acetyltransferase complex > Piccolo module

Genes assigned to this bin (2):
- DDU444G0163
- DDU914G0151
